A KEGG organism pathway
Organism: Pyrococcus woesei (Prokaryotes > Archaea > Methanobacteriota > Pyrococcus)
Derived from the reference map by orthology, which does not show that the pathway is active here.
Only part of this genome's gene assignments is listed here.

## Reactions
* Pyruvate <=> Acetyl-CoA. 2 Reduced ferredoxin + Acetyl-CoA + CO2 + 2 H+ <=> 2 Oxidized ferredoxin + Pyruvate + CoA (R01196, EC 1.2.7.1). Catalysed by pyruvate ferredoxin oxidoreductase alpha subunit: porA (ACMFNG_07500); pyruvate ferredoxin oxidoreductase beta subunit: porB (ACMFNG_07495).
* Phosphoenolpyruvate => Oxaloacetate. Orthophosphate + Oxaloacetate <=> H2O + Phosphoenolpyruvate + CO2 (R00345, EC 4.1.1.31). Catalysed by phosphoenolpyruvate carboxylase: ppcA (ACMFNG_02480).
* Phosphoenolpyruvate => Pyruvate. ATP + Pyruvate <=> ADP + Phosphoenolpyruvate (R00200, EC 2.7.1.40). Catalysed by pyruvate kinase: pyk (ACMFNG_08595).
* Phosphoenolpyruvate => Pyruvate. Nucleoside triphosphate + Pyruvate <=> NDP + Phosphoenolpyruvate (R02320, EC 2.7.1.40). Catalysed by pyruvate kinase: pyk.
* Oxaloacetate <=> Phosphoenolpyruvate. GTP + Oxaloacetate <=> GDP + Phosphoenolpyruvate + CO2 (R00431, EC 4.1.1.32). Catalysed by phosphoenolpyruvate carboxykinase (GTP): ACMFNG_04440.
* Oxaloacetate <=> Phosphoenolpyruvate. ITP + Oxaloacetate <=> IDP + Phosphoenolpyruvate + CO2 (R00726, EC 4.1.1.32). Catalysed by phosphoenolpyruvate carboxykinase (GTP): ACMFNG_04440.

The pathway described above: Pyruvate metabolism - Pyrococcus woesei
KEGG pathway pwe00620
Class: Metabolism > Carbohydrate metabolism
